Organism: Cupriavidus basilensis. Proteins placed by automatic annotation (unreviewed entries).

Other members. Genes: lspA (RR42_m3476, A0A0C4Y602)

Pathway: lipoprotein biosynthesis (signal peptide cleavage) (protein modification) in Cupriavidus basilensis.
